# Achalasia-Progeroid Syndrome

Organism: Mus musculus
Source: Rat Genome Database disease ontology annotations
Evidence codes: ISO sequence orthology

An autosomal recessive disorder characterized by onset of lipodystrophy in childhood resulting in a progeroid appearance, associated with corneal clouding, cataracts, hearing loss, and achalasia. Caused by homozygous mutation in the BUD13 gene on chromosome 11q23.

Genes annotated directly (1):
- Bud13 (BUD13 homolog): ISO from OMIM; ISO from ClinVar PMID:25741868

Identifier: DOID:9009317
Synonyms: ACHPS
Parent terms: is a progeroid syndrome; is a achalasia
